Beta-alanine biosynthesis II

Organism: Vigna angularis
Source: Plant Reactome R-VAN-1119445; GO: obsolete beta-alanine biosynthetic process via 3-hydroxypropionate (GO:0033395)

Inferred computationally, by protein orthology, from the curated rice pathway; names of forms and residue numbers follow that pathway's proteins.

Parent pathway: Amino acid biosynthesis

Steps (the source gives no order; links and order are inferred where one step's product is used by another):

1. FAD+propionyl-CoA->FADH2+Aacrylyl-CoA
Reaction: FAD + PROP-CoA → FADH2 + acryloyl-CoA
Compartment: mitochondrial matrix
Catalysed by: LR48_Vigan11g113100, oxidoreductase activity, acting on the CH-CH group of donors (EC 1.3)
Where:
  PROP-CoA = propionyl-CoA(4-)
Followed by: step 2

2. acrylyl-CoA+H2O->3-hydroxypropionyl-CoA
Reaction: acryloyl-CoA + H2O → 3-hydroxypropionyl-CoA
Compartment: mitochondrial matrix
Catalysed by: LOC108345899, enoyl-CoA hydratase activity (EC 4.2.1.17)
Where:
  3-hydroxypropionyl-CoA = 3-hydroxypropanoyl-CoA

Members (2): LOC108345899, LR48_Vigan11g113100